Purine biosynthesis in Grimontia hollisae FDAARGOS 111

Genome GCF_001558255.2 (Gammaproteobacteria); 17 of 20 orthologous groups present.

- PurF, Glutamine phosphoribosylpyrophosphate amidotransferase (COG0034; EC 2.4.2.14): AL542_RS05175 (WP_005506551.1, 504 aa)
- PurD, Phosphoribosylamine-glycine ligase (COG0151; EC 6.3.4.13): AL542_RS10945 (WP_005501108.1, 429 aa)
- PurN, Folate-dependent phosphoribosylglycinamide formyltransferase (COG0299; EC 2.1.2.2): AL542_RS05895 (WP_005506800.1, 211 aa)
- PurT, Formate-dependent phosphoribosylglycinamide formyltransferase (COG0027; EC 2.1.2.-): AL542_RS16465 (WP_005505171.1, 391 aa)
- PurU, Formyltetrahydrofolate hydrolase (COG0788; EC 3.5.1.10): AL542_RS04455 (WP_040529307.1, 278 aa)
- PurL1, Phosphoribosylformylglycinamidine (FGAM) synthase, synthetase domain (COG0046; EC 6.3.5.3): AL542_RS06005 (WP_005506831.1, 1302 aa)
- PurL2, Phosphoribosylformylglycinamidine (FGAM) synthase, glutamine amidotransferase domain (COG0047; EC 6.3.5.3): AL542_RS06005 (WP_005506831.1, 1302 aa)
- PurM, Phosphoribosylaminoimidazole (AIR) synthetase (COG0150; EC 6.3.3.1): AL542_RS05890 (WP_005506799.1, 347 aa)
- PurK, Phosphoribosylaminoimidazole carboxylase (NCAIR synthetase) (COG0026; EC 6.3.4.18): AL542_RS09990 (WP_005500699.1, 378 aa)
- PurE, Phosphoribosylcarboxyaminoimidazole (NCAIR) mutase (COG0041; EC 5.4.99.18): AL542_RS09995 (WP_005500698.1, 161 aa)
- PurC, Phosphoribosylaminoimidazole-succinocarboxamide (SAICAR) synthase (COG0152; EC 6.3.2.6): AL542_RS05820 (WP_005506760.1, 367 aa)
- PurB, Adenylosuccinate lyase (COG0015; EC 4.3.2.2): AL542_RS14635 (WP_005503341.1, 456 aa)
- PurH, Phosphoribosylaminoimidazolecarboxamide formyltransferase (AICAR transformylase) (COG0138; EC 2.1.2.3): AL542_RS10950 (WP_005501106.1, 536 aa)
- PurA, Adenylosuccinate synthase (COG0104; EC 6.3.4.4): AL542_RS11340 (WP_005504243.1, 438 aa)
- GuaB, IMP dehydrogenase/GMP reductase (COG0516; EC 1.1.1.205): AL542_RS06045 (WP_005506849.1, 488 aa)
- GuaA1, GMP synthase, glutamine amidotransferase domain (COG0518; EC 6.3.5.2): AL542_RS06040 (WP_005506847.1, 525 aa)
- GuaA2, GMP synthase, PP-ATPase domain/subunit (COG0519; EC 6.3.5.2): AL542_RS06040 (WP_005506847.1, 525 aa)
Not found in this genome: PurS (COG1828), PurP (COG1759), PurO (COG3363)
